DUMP biosynthesis in Hanseniaspora uvarum

Class: Pyrimidine metabolism. Proteins placed by automatic annotation (unreviewed entries).

Sub-pathway: dUMP from dCTP (dUTP route)
Step 2 of 2: dUTP diphosphatase (EC 3.6.1.23). Genes: AWRI3580_g2394 (A0A1E5RRB4)
  dUTP + H2O = dUMP + diphosphate + H(+) [RHEA:10248]
